D-erythroascorbate biosynthesis in Cercospora berteroae

Class: Cofactor biosynthesis. Proteins placed by automatic annotation (unreviewed entries).

Sub-pathway: dehydro-D-arabinono-1,4-lactone from D-arabinose
Step 2 of 2: D-arabinono-1,4-lactone oxidase (EC 1.1.3.37). Genes: CBER1_03950 (A0A2S6CG88)
  D-arabinono-1,4-lactone + O2 = dehydro-D-arabinono-1,4-lactone + H2O2 + H(+) [RHEA:23756]
